beta-Alanine metabolism - Wolinella succinogenes
KEGG pathway wsu00410
Organism: Wolinella succinogenes (Prokaryotes > Bacteria > Campylobacterota > Wolinella)
Derived from the reference map by orthology, which does not show that the pathway is active here.
Class: Metabolism > Metabolism of other amino acids

Reactions
  beta-Alanine => Pantothenate. ATP + (R)-Pantoate + beta-Alanine <=> AMP + Diphosphate + Pantothenate (R02473, EC 6.3.2.1). Catalysed by pantoate--beta-alanine ligase: WS0112.
  L-Aspartate => beta-Alanine. L-Aspartate <=> beta-Alanine + CO2 (R00489, EC 4.1.1.11). Catalysed by aspartate 1-decarboxylase: panD (WS1682).
